Purine catabolism in Jeddahella massiliensis OL 1
Subsystem of AGORA2 Jeddahella massiliensis OL 1, a genome-scale metabolic model of Jeddahella massiliensis OL 1, version 2.01. It holds 10 reactions and 13 genes.
Reactions are grouped by the subsystem they have in other AGORA2 strains.

- 5-amino-1-(5-phospho-D-ribosyl)imidazole-4-carboxylate + H+ → 5-amino-1-(5-phospho-D-ribosyl)imidazole + CO2 in the cytoplasm. 5aizc decarboxylase (EC 4.1.1.21), encoded by (Jeddahella_massiliensis_OL_1.RAST.CDS.970 and unknown gene) or Jeddahella_massiliensis_OL_1.RAST.CDS.970.
- Adenosine + H2O → Adenine + D-ribose in the cytoplasm. adenosine hydrolase (EC 3.2.2.8), encoded by Jeddahella_massiliensis_OL_1.RAST.CDS.1048.
- 2-deoxyadenosine + phosphate ⇌ 2-Deoxy-D-ribose 1-phosphate + Adenine in the cytoplasm. Purine-Nucleoside Phosphorylase (Deoxyadenosine) (EC 2.4.2.1), encoded by Jeddahella_massiliensis_OL_1.RAST.CDS.1632 or Jeddahella_massiliensis_OL_1.RAST.CDS.1526.
- Deoxyguanosine + phosphate ⇌ 2-Deoxy-D-ribose 1-phosphate + Guanine in the cytoplasm. Purine-Nucleoside Phosphorylase (Deoxyguanosine) (EC 2.4.2.1, 2.4.2.4), encoded by Jeddahella_massiliensis_OL_1.RAST.CDS.1526 or Jeddahella_massiliensis_OL_1.RAST.CDS.1632.
- Deoxyinosine + phosphate ⇌ 2-Deoxy-D-ribose 1-phosphate + Hypoxanthine in the cytoplasm. Purine-Nucleoside Phosphorylase (Deoxyinosine) (EC 2.4.2.1, 2.4.2.4), encoded by Jeddahella_massiliensis_OL_1.RAST.CDS.1632 or Jeddahella_massiliensis_OL_1.RAST.CDS.1526.
- Inosine + phosphate ⇌ Hypoxanthine + alpha-D-Ribose 1-phosphate in the cytoplasm. Purine-Nucleoside Phosphorylase (Inosine) (EC 2.4.2.1, 2.4.2.15), encoded by Jeddahella_massiliensis_OL_1.RAST.CDS.1526 or Jeddahella_massiliensis_OL_1.RAST.CDS.1632.
- Guanosine + phosphate ⇌ Guanine + alpha-D-Ribose 1-phosphate in the cytoplasm. Purine-Nucleoside Phosphorylase (Guanosine) (EC 2.4.2.1, 2.4.2.15), encoded by Jeddahella_massiliensis_OL_1.RAST.CDS.1526 or Jeddahella_massiliensis_OL_1.RAST.CDS.1632.
- Guanine + H2O + H+ → Ammonium + Xanthine in the cytoplasm. Guanine Deaminase (EC 3.5.4.3), encoded by Jeddahella_massiliensis_OL_1.RAST.CDS.1391 or Jeddahella_massiliensis_OL_1.RAST.CDS.437 or Jeddahella_massiliensis_OL_1.RAST.CDS.1382.
- 5-Phospho-alpha-D-ribose 1-diphosphate + Xanthine → Diphosphate + Xanthosine 5-phosphate in the cytoplasm. xanthine phosphoribosyltransferase (EC 2.4.2.22, 2.4.2.8), encoded by Jeddahella_massiliensis_OL_1.RAST.CDS.907 or Jeddahella_massiliensis_OL_1.RAST.CDS.800.
- H2O + NAD+ + Xanthine → H+ + NADH + Urate in the cytoplasm. Xanthine:NAD+ Oxidoreductase (EC 1.17.1.4), encoded by (Jeddahella_massiliensis_OL_1.RAST.CDS.1390 or Jeddahella_massiliensis_OL_1.RAST.CDS.1399) and (Jeddahella_massiliensis_OL_1.RAST.CDS.1399 or Jeddahella_massiliensis_OL_1.RAST.CDS.1388) and Jeddahella_massiliensis_OL_1.RAST.CDS.1389.

Genes: Jeddahella_massiliensis_OL_1.RAST.CDS.970, Jeddahella_massiliensis_OL_1.RAST.CDS.1048, Jeddahella_massiliensis_OL_1.RAST.CDS.1391, Jeddahella_massiliensis_OL_1.RAST.CDS.437, Jeddahella_massiliensis_OL_1.RAST.CDS.1382, Jeddahella_massiliensis_OL_1.RAST.CDS.1632, Jeddahella_massiliensis_OL_1.RAST.CDS.1526, Jeddahella_massiliensis_OL_1.RAST.CDS.907, Jeddahella_massiliensis_OL_1.RAST.CDS.800, Jeddahella_massiliensis_OL_1.RAST.CDS.1390, Jeddahella_massiliensis_OL_1.RAST.CDS.1399, Jeddahella_massiliensis_OL_1.RAST.CDS.1388, Jeddahella_massiliensis_OL_1.RAST.CDS.1389